Nitric-oxide synthase, endothelial (Nitric oxide synthase, Nos, UniProt Q9VKP8)

Organism: Drosophila melanogaster
EC: 1.14.13.39
Copies in the complex: 2

Function
Produces nitric oxide (NO) which is a messenger molecule with diverse functions throughout the body. Truncated isoforms (isoform 3-isoform 6) are able to form intracellular complexes with the full-length protein and serve as dominant negative inhibitors of the enzyme activity.

Regulation
Calcium activates (+) Nitric-oxide synthase, endothelial
Nitric-oxide synthase, endothelial activates (+) Nitric oxide